Organism: Niveomyces insectorum RCEF 264. Proteins placed by automatic annotation (unreviewed entries).

Sub-pathway: (R)-mevalonate from acetyl-CoA
Step 3 of 3: hydroxymethylglutaryl-CoA reductase (NADPH) (EC 1.1.1.34). Genes: SPI_04440 (A0A167VR83)
  (R)-mevalonate + 2 NADP(+) + CoA = (3S)-3-hydroxy-3-methylglutaryl-CoA + 2 NADPH + 2 H(+) [RHEA:15989]

Pathway: (R)-mevalonate biosynthesis (metabolic intermediate biosynthesis) in Niveomyces insectorum RCEF 264.
